Organism: Klebsiella variicola 342, genome GCF_000019565.1 (Gammaproteobacteria); 1 of 6 orthologous groups of one pathway present.

- ChiW, Type X secretion system holin-like component ChiW (COG6077): KPK_RS13595 (WP_012541831.1, 107 aa)
Not found in this genome: ChiX (COG6078), ChiY (COG6079), ChiZ (COG6080), LydA (COG6081), ZliS (COG3926)

Pathway or system: Type X secretion system.
